N-acetylmuramate degradation in Okeania hirsuta

Class: Amino-sugar metabolism. Proteins placed by automatic annotation (unreviewed entries).

Member: N-acetylmuramic acid 6-phosphate etherase (EC 4.2.1.126). Genes: murQ (D5R40_18490, A0A3N6P9M7)
  N-acetyl-D-muramate 6-phosphate + H2O = N-acetyl-D-glucosamine 6-phosphate + (R)-lactate [RHEA:26410]
